EMBL GEMs Stackebrandtia nassauensis DSM 44728: Methionine Metabolism
Organism: Stackebrandtia nassauensis DSM 44728
18 reactions and 11 genes.
The model file names no subsystems; reactions are grouped by the subsystem or pathway that their identifiers have in BiGG, VMH, KEGG or MetaCyc, so a group may be only a fragment of its pathway.

1. Homoserine O trans acetylase (HSERTA), EC 2.3.1.31
   Acetyl-CoA + L-Homoserine ⇌ Coenzyme A + O Acetyl L homoserine  (cytosol)

2. O acetylhomoserine  thiol  lyase (AHSERL2), EC 2.5.1.49
   Hydrogen sulfide + O Acetyl L homoserine → Acetate + H+ + L-Homocysteine  (cytosol)
   Genes: WP_013020145.1

3. Adenosylhomocysteinase (AHCi), EC 3.3.1.1
   S-Adenosyl-L-homocysteine + H2O ⇌ Adenosine + L-Homocysteine  (cytosol)
   Genes: WP_013018321.1

4. Cystathionine beta synthase (CYSTS), EC 4.2.1.22
   L-Homocysteine + L-Serine → L-Cystathionine + H2O  (cytosol)
   Genes: WP_013016225.1

5. Cystathionine g lyase (CYSTGL), EC 4.4.1.1
   L-Cystathionine + H2O → 2-Oxobutanoate + L-Cysteine + Ammonium  (cytosol)

6. Metb1 (METB1), EC 2.5.1.48
   L-Cysteine + O Acetyl L homoserine → Acetate + L-Cystathionine + H+  (cytosol)
   Genes: WP_013020145.1

7. O-succinylhomoserine lyase (L-cysteine) (SHSL1), EC 2.5.1.48
   L-Cysteine + O-Succinyl-L-homoserine → L-Cystathionine + H+ + Succinate  (cytosol)
   Genes: WP_013020145.1

8. Homocysteine S-methyltransferase (HCYSMT), EC 2.1.1.10
   S-Adenosyl-L-methionine + L-Homocysteine → S-Adenosyl-L-homocysteine + H+ + L-Methionine  (cytosol)
   Genes: WP_013020898.1

9. Methionine adenosyltransferase (METAT), EC 2.5.1.6
   ATP + H2O + L-Methionine → S-Adenosyl-L-methionine + Phosphate + Diphosphate  (cytosol)
   Genes: WP_013018403.1

10. Methionine g lyase (METGL), EC 4.4.1.11
   H2O + L-Methionine → 2-Oxobutanoate + Ammonium + Methanethiol  (cytosol)
   Genes: WP_013020145.1

11. Methionine oxidation (spontaneous) (METOX1s)
   Hydrogen peroxide + L-Methionine → H2O + L-Methionine Sulfoxide  (cytosol)
   Genes: none (spontaneous)

12. L-methionine-S-oxide reductase (METSOXR1), EC 1.8.4.14
   L-Methionine Sulfoxide + Reduced thioredoxin → H2O + L-Methionine + Oxidized thioredoxin  (cytosol)
   Genes: (WP_013016772.1 and WP_013017192.1) or (WP_013016772.1 and WP_013017895.1) or (WP_013016772.1 and WP_013021617.1)

13. Methionine oxidation 2 (spontaneous) (METOX2s)
   Hydrogen peroxide + L-Methionine → H2O + L-methionine-R-sulfoxide  (cytosol)
   Genes: none (spontaneous)

14. L-methionine-R-sulfoxide reductase (METSOXR2), EC 1.8.4.14
   L-methionine-R-sulfoxide + Reduced thioredoxin → H2O + L-Methionine + Oxidized thioredoxin  (cytosol)
   Genes: WP_041625052.1

15. Methionine synthase (METS), EC 2.1.1.13
   5-Methyltetrahydrofolate + L-Homocysteine → H+ + L-Methionine + 5,6,7,8-Tetrahydrofolate  (cytosol)
   Genes: WP_013019715.1

16. Homoserine O-succinyltransferase (HSST), EC 2.3.1.46
   L-Homoserine + Succinyl-CoA → Coenzyme A + O-Succinyl-L-homoserine  (cytosol)

17. O-succinylhomoserine lyase (H2S) (SHSL2r), EC 2.5.1.48
   Hydrogen sulfide + O-Succinyl-L-homoserine → H+ + L-Homocysteine + Succinate  (cytosol)
   Genes: WP_013020145.1

18. O succinylhomoserine lyase  elimination   reversible (SHSL4r), EC 4.2.99.9
   H2O + O-Succinyl-L-homoserine → 2-Oxobutanoate + H+ + Ammonium + Succinate  (cytosol)
   Genes: WP_013020145.1

Genes: WP_013018321.1, WP_013020145.1, WP_013016225.1, WP_013020898.1, WP_013018403.1, WP_013019715.1, WP_013016772.1, WP_013017192.1, WP_013017895.1, WP_013021617.1, WP_041625052.1